A KEGG organism pathway
Organism: Pseudoxanthomonas spadix (Prokaryotes > Bacteria > other Gammaproteobacteria > Pseudoxanthomonas)
Genes are placed on KEGG's reference pathway by orthology. The organism may not use every step.

## Genes
- DSC_12005: DNA polymerase III subunit epsilon [K02342; EC 2.7.7.7]
- dnaE (DSC_10780): DNA polymerase III subunit alpha [K02337; EC 2.7.7.7]
- DSC_11710: DNA polymerase III subunits gamma and tau [K02343; EC 2.7.7.7]
- DSC_11610: DNA polymerase III subunit delta' [K02341; EC 2.7.7.7]
- holA (DSC_11300): DNA polymerase III subunit delta [K02340; EC 2.7.7.7]
- DSC_02640: DNA polymerase III subunit chi [K02339; EC 2.7.7.7]
- DSC_00995: DNA polymerase III subunit beta [K02338; EC 2.7.7.7]
- DSC_08530: replicative DNA helicase [K02314; EC 5.6.2.3]
- dnaG (DSC_15290): DNA primase [K02316; EC 2.7.7.101]
- DSC_04255: single-stranded DNA-binding protein [K03111]
- DSC_06435: single-stranded DNA-binding protein [K03111]
- rnhA (DSC_12010): ribonuclease H [K03469; EC 3.1.26.4]
- rnhB (DSC_10775): ribonuclease HII [K03470; EC 3.1.26.4]
- DSC_00480: DNA polymerase I [K02335; EC 2.7.7.7]
- ligA (DSC_07880): NAD-dependent DNA ligase LigA [K01972; EC 6.5.1.2]

This pathway is DNA replication - Pseudoxanthomonas spadix.
KEGG pathway psd03030
Class: Genetic Information Processing > Replication and repair
